# Phenylalanine, tyrosine and tryptophan biosynthesis - Pediculus humanus corporis (human body louse)
KEGG pathway phu00400
Organism: Pediculus humanus corporis (human body louse) (Eukaryotes > Animals > Insects > other Insecta)
Derived from the reference map by orthology, which does not show that the pathway is active here.
Class: Metabolism > Amino acid metabolism

[Reactions]
Phenylpyruvate <=> L-Phenylalanine. L-Phenylalanine + 2-Oxoglutarate <=> Phenylpyruvate + L-Glutamate (R00694, EC 2.6.1.1, 2.6.1.5). Catalysed by tyrosine aminotransferase: Phum_PHUM509510; aspartate aminotransferase, cytoplasmic: Phum_PHUM233500; aspartate aminotransferase, mitochondrial: Phum_PHUM395940.
3-(4-Hydroxyphenyl)pyruvate <=> L-Tyrosine. L-Tyrosine + 2-Oxoglutarate <=> 3-(4-Hydroxyphenyl)pyruvate + L-Glutamate (R00734, EC 2.6.1.1, 2.6.1.5). Catalysed by tyrosine aminotransferase: Phum_PHUM509510; aspartate aminotransferase, cytoplasmic: Phum_PHUM233500; aspartate aminotransferase, mitochondrial: Phum_PHUM395940.
L-Phenylalanine => L-Tyrosine. Tetrahydrobiopterin + L-Phenylalanine + Oxygen <=> Dihydrobiopterin + L-Tyrosine + H2O (R01795, EC 1.14.16.1). Catalysed by phenylalanine-4-hydroxylase: Phum_PHUM426310.
